MapMan bin: Cytoskeleton organisation > actin and tubulin folding > Prefoldin co-chaperone complex > component PFD4
Species: Ceratophyllum demersum
Database: MapMan bin assignment (PLAZA 5.0)
Identifier: 20.3.2.4
Parent bin: Cytoskeleton organisation > actin and tubulin folding > Prefoldin co-chaperone complex

Genes assigned to this bin (2):
- CDE07G0518
- CDE06G2591
